N(7)-methylguanine-tRNA biosynthesis in Streptomyces scabiei 87.22

Class: tRNA modification. Proteins placed by automatic annotation (unreviewed entries).

Member: tRNA (guanine(46)-N(7))-methyltransferase (EC 2.1.1.33). Genes: trmB (SCAB_49051, C9ZFH2)
  guanosine(46) in tRNA + S-adenosyl-L-methionine = N(7)-methylguanosine(46) in tRNA + S-adenosyl-L-homocysteine [RHEA:42708]
